Tetrahydrofolate interconversion in Nocardioides antri

Class: One-carbon metabolism. Proteins placed by automatic annotation (unreviewed entries).

Member: glycine hydroxymethyltransferase (EC 2.1.2.1). Genes: glyA (F0U47_14260, A0A5B1M312), glyA (F0U47_00280, A0A5B1M848)
  (6R)-5,10-methylene-5,6,7,8-tetrahydrofolate + glycine + H2O = (6S)-5,6,7,8-tetrahydrofolate + L-serine [RHEA:15481]
Member: methylenetetrahydrofolate reductase (NADH) (EC 1.5.1.54); methylenetetrahydrofolate reductase [NAD(P)H] (EC 1.5.1.20). Genes: F0U47_00245 (A0A5B1M7C0), metF (F0U47_01870, A0A5B1M7X7)
  (6S)-5-methyl-5,6,7,8-tetrahydrofolate + NAD(+) = (6R)-5,10-methylene-5,6,7,8-tetrahydrofolate + NADH + H(+) [RHEA:19821]
Member: methenyltetrahydrofolate cyclohydrolase (EC 3.5.4.9); methylenetetrahydrofolate dehydrogenase (NADP(+)) (EC 1.5.1.5). Genes: folD (F0U47_07050, A0A5B1M522), folD (F0U47_00235, A0A5B1M749)
  (6R)-5,10-methenyltetrahydrofolate + H2O = (6R)-10-formyltetrahydrofolate + H(+) [RHEA:23700]
  (6R)-5,10-methylene-5,6,7,8-tetrahydrofolate + NADP(+) = (6R)-5,10-methenyltetrahydrofolate + NADPH [RHEA:22812]
